Protein lipoylation via exogenous pathway in Microthyrium microscopicum

Class: Protein modification. Proteins placed by automatic annotation (unreviewed entries).

Other members. Genes: BT63DRAFT_155868 (A0A6A6UMA7)
